# Glycerolipid metabolism - Thermococcus profundus
KEGG pathway tprf00561
Organism: Thermococcus profundus (Prokaryotes > Archaea > Methanobacteriota > Thermococcus)
Genes are placed on KEGG's reference pathway by orthology. The organism may not use every step.
Class: Metabolism > Lipid metabolism

## Reactions
  Glycerol => sn-Glycerol 3-phosphate. ATP + Glycerol <=> ADP + sn-Glycerol 3-phosphate (R00847, EC 2.7.1.30). Catalysed by glycerol kinase: A3L09_03735.
  D-Glycerate => 2-Phospho-D-glycerate. D-Glycerate + ATP <=> 2-Phospho-D-glycerate + ADP (R08572, EC 2.7.1.165). Catalysed by glycerate 2-kinase: A3L09_08625.
